Organism: Paenibacillus agaridevorans. Proteins placed by automatic annotation (unreviewed entries).

Member: mannonate dehydratase (EC 4.2.1.8). Genes: uxuA (PAT3040_00513, A0A2R5EHH4)
  D-mannonate = 2-dehydro-3-deoxy-D-gluconate + H2O [RHEA:20097]
Member: glucuronate isomerase (EC 5.3.1.12). Genes: uxaC (PAT3040_01347, A0A2R5EME4)
  aldehydo-D-galacturonate = keto-D-tagaturonate [RHEA:27702]
  D-glucuronate = D-fructuronate [RHEA:13049]

Pathway: pentose and glucuronate interconversion (carbohydrate metabolism) in Paenibacillus agaridevorans.
